A KEGG organism pathway
Organism: Xanthomonas hyacinthi (Prokaryotes > Bacteria > other Gammaproteobacteria > Xanthomonas)
Projected from a reference pathway through KEGG orthologs, so not all of it need apply to this organism.
Only part of this genome's gene assignments is listed here.

Reaction sequence 1 (genes listed for only part of it):
(1) Chorismate <=> 4-Hydroxybenzoate. Reaction R01302.
(2) 4-Hydroxybenzoate + all-trans-Polyprenyl diphosphate => 4-Hydroxy-3-polyprenylbenzoate. Reaction R05000.
(3) 4-Hydroxy-3-polyprenylbenzoate => 2-Polyprenylphenol. Reaction R04985.
(4) 2-Polyprenylphenol => 2-Polyprenyl-6-hydroxyphenol. Reaction R08768.
(5) 2-Polyprenyl-6-hydroxyphenol => 2-Polyprenyl-6-methoxyphenol. 2-Polyprenyl-6-hydroxyphenol + S-Adenosyl-L-methionine <=> 2-Polyprenyl-6-methoxyphenol + S-Adenosyl-L-homocysteine (R08769, EC 2.1.1.222). Catalysed by 2-polyprenyl-6-hydroxyphenyl methylase / 3-demethylubiquinone-9 3-methyltransferase: ubiG (FZ025_17010).
(6) 2-Polyprenyl-6-methoxyphenol => 2-Methoxy-6-all-trans-polyprenyl-1,4-benzoquinol. 2-Polyprenyl-6-methoxyphenol + Oxygen <=> 2-Methoxy-6-all-trans-polyprenyl-1,4-benzoquinol + H2O (R12658, EC 1.14.13.-). Catalysed by 2-octaprenyl-6-methoxyphenol hydroxylase: ubiH (FZ025_05010).
(7) 2-Methoxy-6-all-trans-polyprenyl-1,4-benzoquinol => 5-Methoxy-2-methyl-3-(all-trans-polyprenyl)benzene-1,4-diol. S-Adenosyl-L-methionine + 2-Methoxy-6-all-trans-polyprenyl-1,4-benzoquinol <=> S-Adenosyl-L-homocysteine + 5-Methoxy-2-methyl-3-(all-trans-polyprenyl)benzene-1,4-diol (R09737, EC 2.1.1.201). Catalysed by demethylmenaquinone methyltransferase / 2-methoxy-6-polyprenyl-1,4-benzoquinol methylase: ubiE (FZ025_12015).
(8) 5-Methoxy-2-methyl-3-(all-trans-polyprenyl)benzene-1,4-diol => 3-Demethylubiquinol. 5-Methoxy-2-methyl-3-(all-trans-polyprenyl)benzene-1,4-diol + Reduced acceptor + Oxygen <=> 3-Demethylubiquinol + Acceptor + H2O (R12067, EC 1.14.99.60). Catalysed by 3-demethoxyubiquinol 3-hydroxylase: coq7 (FZ025_07540).
(9) 3-Demethylubiquinol => Ubiquinol. S-Adenosyl-L-methionine + 3-Demethylubiquinol <=> S-Adenosyl-L-homocysteine + Ubiquinol (R12657, EC 2.1.1.64). Catalysed by 2-polyprenyl-6-hydroxyphenyl methylase / 3-demethylubiquinone-9 3-methyltransferase: ubiG.

Further reactions:
- Demethylmenaquinol => Menaquinol. Demethylmenaquinol + S-Adenosyl-L-methionine <=> Menaquinol + S-Adenosyl-L-homocysteine (R09736, EC 2.1.1.163). Catalysed by demethylmenaquinone methyltransferase / 2-methoxy-6-polyprenyl-1,4-benzoquinol methylase: ubiE.
- Links 2-Polyprenyl-3-methyl-6-methoxy-1,4-benzoquinone and 2-Polyprenyl-3-methyl-5-hydroxy-6-methoxy-1,4-benzoquinone. 2-Polyprenyl-3-methyl-6-methoxy-1,4-benzoquinone + Reduced acceptor + Oxygen <=> 2-Polyprenyl-3-methyl-5-hydroxy-6-methoxy-1,4-benzoquinone + Acceptor + H2O (R08775, EC 1.14.13.-). Catalysed by 3-demethoxyubiquinol 3-hydroxylase: coq7.
- 3-(4-Hydroxyphenyl)pyruvate => Homogentisate. 3-(4-Hydroxyphenyl)pyruvate + Oxygen <=> Homogentisate + CO2 (R02521, EC 1.13.11.27). Catalysed by 4-hydroxyphenylpyruvate dioxygenase: hppD (FZ025_11425).
- 2-Polyprenyl-6-methoxyphenol + Oxygen <=> 2-Polyprenyl-6-methoxy-1,4-benzoquinone + H2O (R08773, EC 1.14.13.-). Catalysed by 2-octaprenyl-6-methoxyphenol hydroxylase: ubiH.
- 2-Polyprenyl-6-methoxy-1,4-benzoquinone + S-Adenosyl-L-methionine <=> 2-Polyprenyl-3-methyl-6-methoxy-1,4-benzoquinone + S-Adenosyl-L-homocysteine (R08774). Catalysed by demethylmenaquinone methyltransferase / 2-methoxy-6-polyprenyl-1,4-benzoquinol methylase: ubiE.

Name of this pathway: Ubiquinone and other terpenoid-quinone biosynthesis - Xanthomonas hyacinthi
KEGG pathway xhy00130
Class: Metabolism > Metabolism of cofactors and vitamins
